Tetrahydrofolate interconversion in Erythrobacter dokdonensis DSW-74

Class: One-carbon metabolism. Proteins placed by automatic annotation (unreviewed entries).

Member: glycine hydroxymethyltransferase (EC 2.1.2.1); D-alanine 2-hydroxymethyltransferase (EC 2.1.2.7). Genes: glyA (I603_1301, A0A1A7BH27)
  (6R)-5,10-methylene-5,6,7,8-tetrahydrofolate + glycine + H2O = (6S)-5,6,7,8-tetrahydrofolate + L-serine [RHEA:15481]
  (6R)-5,10-methylene-5,6,7,8-tetrahydrofolate + D-alanine + H2O = 2-methylserine + (6S)-5,6,7,8-tetrahydrofolate [RHEA:10064]
Member: methylenetetrahydrofolate reductase (NADH) (EC 1.5.1.54); methylenetetrahydrofolate reductase [NAD(P)H] (EC 1.5.1.20). Genes: I603_2486 (A0A1A7BCB6)
  (6S)-5-methyl-5,6,7,8-tetrahydrofolate + NAD(+) = (6R)-5,10-methylene-5,6,7,8-tetrahydrofolate + NADH + H(+) [RHEA:19821]
Member: methylenetetrahydrofolate dehydrogenase (NADP(+)) (EC 1.5.1.5); methenyltetrahydrofolate cyclohydrolase (EC 3.5.4.9). Genes: folD (I603_1394, A0A1A7BGZ2)
  (6R)-5,10-methylene-5,6,7,8-tetrahydrofolate + NADP(+) = (6R)-5,10-methenyltetrahydrofolate + NADPH [RHEA:22812]
  (6R)-5,10-methenyltetrahydrofolate + H2O = (6R)-10-formyltetrahydrofolate + H(+) [RHEA:23700]
